Nucleotide excision repair - Candidatus Nitrosopumilus koreensis
KEGG pathway nkr03420
Organism: Candidatus Nitrosopumilus koreensis (Prokaryotes > Archaea > Nitrososphaerota > Nitrosopumilus)
Derived from the reference map by orthology, which does not show that the pathway is active here.
Class: Genetic Information Processing > Replication and repair

Genes:
  uvrC (NKOR_06560): excinuclease ABC subunit [K03703]
